# LOC104220762 targets

Organism: Nicotiana sylvestris
Source: PlantRegMap

Genes with the motif in their promoter (638):
LOC104209979, LOC104210204, LOC104210212, LOC104210364, LOC104210580, LOC104210658, LOC104210691, LOC104210698, LOC104210713, LOC104210758, LOC104210777, LOC104210797, LOC104210871, LOC104210910, LOC104210937, LOC104210980, LOC104211076, LOC104211283, LOC104211332, LOC104211367, LOC104211389, LOC104211392, LOC104211469, LOC104211470, LOC104211582,
LOC104211743, LOC104211781, LOC104211875, LOC104211921, LOC104212018, LOC104212024, LOC104212103, LOC104212162, LOC104212165, LOC104212189, LOC104212201, LOC104212293, LOC104212348, LOC104212410, LOC104212443, LOC104212508, LOC104212509, LOC104212513, LOC104212564, LOC104212619, LOC104212637, LOC104212692, LOC104212726, LOC104212762, LOC104212790,
LOC104212793, LOC104212862, LOC104212888, LOC104212954, LOC104213139, LOC104213175, LOC104213228, LOC104213278, LOC104213404, LOC104213414, LOC104213624, LOC104213678, LOC104213684, LOC104213710, LOC104213772, LOC104213793, LOC104213865, LOC104213871, LOC104213884, LOC104213979, LOC104214004, LOC104214053, LOC104214145, LOC104214414, LOC104214443,
LOC104214462, LOC104214540, LOC104214548, LOC104214555, LOC104214560, LOC104214610, LOC104214644, LOC104214889, LOC104214987, LOC104215022, LOC104215112, LOC104215150, LOC104215290, LOC104215327, LOC104215470, LOC104215477, LOC104215694, LOC104215714, LOC104215799, LOC104215812, LOC104215947, LOC104216002, LOC104216010, LOC104216151, LOC104216185,
LOC104216235, LOC104216293, LOC104216319, LOC104216393, LOC104216489, LOC104216532, LOC104216682, LOC104216698, LOC104216716, LOC104216738, LOC104216790, LOC104216902, LOC104217032, LOC104217121, LOC104217139, LOC104217260, LOC104217759, LOC104217785, LOC104217790, LOC104218233, LOC104218435, LOC104218441, LOC104218461, LOC104218478, LOC104218530,
LOC104218596, LOC104218651, LOC104218721, LOC104218756, LOC104218765, LOC104218868, LOC104218962, LOC104219314, LOC104219323, LOC104219348, LOC104219349, LOC104219382, LOC104219402, LOC104219482, LOC104219513, LOC104219545, LOC104219579, LOC104219619, LOC104219732, LOC104219738, LOC104219760, LOC104219780, LOC104219825, LOC104219953, LOC104219964,
LOC104219978, LOC104220065, LOC104220138, LOC104220221, LOC104220285, LOC104220416, LOC104220426, LOC104220637, LOC104220638, LOC104220649, LOC104220652, LOC104220675, LOC104220729, LOC104220790, LOC104220839, LOC104220907, LOC104220927, LOC104220943, LOC104220981, LOC104221054, LOC104221118, LOC104221221, LOC104221310, LOC104221336, LOC104221493,
LOC104221502, LOC104221584, LOC104221599, LOC104221625, LOC104221650, LOC104221762, LOC104221820, LOC104221859, LOC104221870, LOC104221891, LOC104221895, LOC104221957, LOC104222008, LOC104222014, LOC104222030, LOC104222040, LOC104222072, LOC104222130, LOC104222138, LOC104222180, LOC104222185, LOC104222186, LOC104222255, LOC104222278, LOC104222361,
LOC104222365, LOC104222432, LOC104222451, LOC104222643, LOC104222653, LOC104222670, LOC104222716, LOC104222746, LOC104222765, LOC104222854, LOC104222994, LOC104223007, LOC104223021, LOC104223100, LOC104223145, LOC104223210, LOC104223216, LOC104223316, LOC104223423, LOC104223450, LOC104223501, LOC104223623, LOC104223640, LOC104223826, LOC104223861,
LOC104224095, LOC104224110, LOC104224184, LOC104224254, LOC104224260, LOC104224296, LOC104224411, LOC104224513, LOC104224570, LOC104224581, LOC104224603, LOC104224612, LOC104224628, LOC104224689, LOC104224707, LOC104224856, LOC104224874, LOC104225016, LOC104225125, LOC104225150, LOC104225183, LOC104225230, LOC104225298, LOC104225432, LOC104225514,
LOC104225581, LOC104225616, LOC104225638, LOC104225639, LOC104225718, LOC104225903, LOC104225924, LOC104226071, LOC104226096, LOC104226191, LOC104226209, LOC104226345, LOC104226505, LOC104226512, LOC104226541, LOC104226574, LOC104226596, LOC104226643, LOC104226695, LOC104226728, LOC104226792, LOC104226902, LOC104226938, LOC104226960, LOC104227024,
LOC104227108, LOC104227115, LOC104227131, LOC104227218, LOC104227231, LOC104227244, LOC104227396, LOC104227447, LOC104227456, LOC104227472, LOC104227482, LOC104227560, LOC104227622, LOC104227684, LOC104227729, LOC104227833, LOC104227841, LOC104227874, LOC104227892, LOC104227894, LOC104227910, LOC104227913, LOC104228035, LOC104228058, LOC104228171,
LOC104228199, LOC104228250, LOC104228279, LOC104228292, LOC104228319, LOC104228368, LOC104228533, LOC104228539, LOC104228638, LOC104228735, LOC104228748, LOC104228875, LOC104228888, LOC104229081, LOC104229174, LOC104229193, LOC104229331, LOC104229358, LOC104229409, LOC104229429, LOC104229444, LOC104229898, LOC104229901, LOC104229967, LOC104230075,
LOC104230077, LOC104230123, LOC104230140, LOC104230176, LOC104230188, LOC104230239, LOC104230275, LOC104230373, LOC104230427, LOC104230464, LOC104230492, LOC104230538, LOC104230594, LOC104230691, LOC104230777, LOC104230789, LOC104230867, LOC104230915, LOC104230979, LOC104230982, LOC104231140, LOC104231165, LOC104231316, LOC104231445, LOC104231517,
LOC104231623, LOC104231708, LOC104231728, LOC104231730, LOC104231800, LOC104231832, LOC104231944, LOC104231961, LOC104231967, LOC104232136, LOC104232171, LOC104232182, LOC104232330, LOC104232444, LOC104232547, LOC104232749, LOC104233099, LOC104233106, LOC104233140, LOC104233163, LOC104233179, LOC104233208, LOC104233215, LOC104233223, LOC104233298,
LOC104233459, LOC104233504, LOC104233516, LOC104233522, LOC104233527, LOC104233535, LOC104233574, LOC104233666, LOC104234094, LOC104234180, LOC104234209, LOC104234235, LOC104234310, LOC104234314, LOC104234326, LOC104234472, LOC104234473, LOC104234599, LOC104234784, LOC104234811, LOC104234861, LOC104234903, LOC104234939, LOC104234995, LOC104235015,
LOC104235205, LOC104235260, LOC104235282, LOC104235302, LOC104235361, LOC104235367, LOC104235408, LOC104235434, LOC104235556, LOC104235641, LOC104235672, LOC104235681, LOC104235829, LOC104235935, LOC104235948, LOC104235951, LOC104236044, LOC104236153, LOC104236225, LOC104236388, LOC104236502, LOC104236531, LOC104236610, LOC104236640, LOC104236678,
LOC104236760, LOC104236766, LOC104236835, LOC104236932, LOC104236981, LOC104237017, LOC104237029, LOC104237031, LOC104237092, LOC104237168, LOC104237224, LOC104237374, LOC104237400, LOC104237410, LOC104237450, LOC104237689, LOC104237707, LOC104237745, LOC104237840, LOC104237841, LOC104238007, LOC104238008, LOC104238056, LOC104238154, LOC104238167,
LOC104238198, LOC104238331, LOC104238422, LOC104238458, LOC104238460, LOC104238461, LOC104238490, LOC104238549, LOC104238605, LOC104238626, LOC104238729, LOC104238757, LOC104238812, LOC104239090, LOC104239131, LOC104239241, LOC104239402, LOC104239601, LOC104239642, LOC104239808, LOC104239820, LOC104239884, LOC104239939, LOC104239944, LOC104239968,
LOC104239998, LOC104240069, LOC104240369, LOC104240381, LOC104240734, LOC104240748, LOC104240782, LOC104240871, LOC104240991, LOC104241048, LOC104241077, LOC104241089, LOC104241172, LOC104241177, LOC104241216, LOC104241256, LOC104241301, LOC104241341, LOC104241367, LOC104241506, LOC104241517, LOC104241524, LOC104241623, LOC104241664, LOC104242009,
LOC104242140, LOC104242180, LOC104242230, LOC104242266, LOC104242295, LOC104242328, LOC104242493, LOC104242524, LOC104242836, LOC104242854, LOC104242867, LOC104243024, LOC104243031, LOC104243145, LOC104243307, LOC104243316, LOC104243336, LOC104243403, LOC104243474, LOC104243484, LOC104243585, LOC104243600, LOC104243640, LOC104243695, LOC104243778,
LOC104243881, LOC104243896, LOC104243929, LOC104244001, LOC104244015, LOC104244020, LOC104244030, LOC104244076, LOC104244098, LOC104244184, LOC104244192, LOC104244312, LOC104244352, LOC104244430, LOC104244483, LOC104244551, LOC104244553, LOC104244643, LOC104244674, LOC104244744, LOC104244771, LOC104244776, LOC104244778, LOC104244780, LOC104244794,
LOC104245032, LOC104245117, LOC104245131, LOC104245164, LOC104245167, LOC104245171, LOC104245186, LOC104245496, LOC104245504, LOC104245537, LOC104245571, LOC104245586, LOC104245587, LOC104245677, LOC104245680, LOC104245713, LOC104245844, LOC104245976, LOC104246064, LOC104246096, LOC104246162, LOC104246212, LOC104246223, LOC104246332, LOC104246528,
LOC104246537, LOC104246634, LOC104246642, LOC104246720, LOC104246842, LOC104246947, LOC104247011, LOC104247024, LOC104247046, LOC104247120, LOC104247246, LOC104247428, LOC104247490, LOC104247509, LOC104247528, LOC104247534, LOC104247539, LOC104247614, LOC104247783, LOC104247893, LOC104247908, LOC104247909, LOC104247961, LOC104248062, LOC104248105,
LOC104248135, LOC104248152, LOC104248214, LOC104248428, LOC104248538, LOC104248615, LOC104248900, LOC104248934, LOC104248936, LOC104249207, LOC104249209, LOC104249222, LOC104249260, LOC104249393, LOC104249481, LOC104249492, LOC104249537, LOC104249587, LOC104249603, LOC104249657, LOC104249667, LOC104249774, LOC104249801, LOC104249917, LOC104250067,
LOC104250113, LOC104250127, LOC104250137, NisyCp008, psbI, TRNAI-UAU, TRNAP-UGG, TRNAQ-CUG, TRNAR-ACG, TRNAS-AGA, TRNAT-CGU, TRNAT-UGU, TRNAY-GUA
